Alpha-ribazole biosynthesis in Streptomyces triticirhizae

Class: Nucleoside biosynthesis. Proteins placed by automatic annotation (unreviewed entries).

Sub-pathway: alpha-ribazole from 5,6-dimethylbenzimidazole
Step 1 of 2: nicotinate-nucleotide--dimethylbenzimidazole phosphoribosyltransferase (EC 2.4.2.21). Genes: cobT (EBN88_27425, A0A3M2KVF1), cobT (EBN88_11705, A0A3M2LUG3)
  5,6-dimethylbenzimidazole + nicotinate beta-D-ribonucleotide = alpha-ribazole 5'-phosphate + nicotinate + H(+) [RHEA:11196]
